Lipoprotein biosynthesis (diacylglyceryl transfer) in Gimesia benthica

Class: Protein modification. Proteins placed by automatic annotation (unreviewed entries).

Member: phosphatidylglycerol--prolipoprotein diacylglyceryl transferase (EC 2.5.1.145). Genes: lgt (F1728_10940, A0A6I6AA61)
  L-cysteinyl-[prolipoprotein] + a 1,2-diacyl-sn-glycero-3-phospho-(1'-sn-glycerol) = an S-1,2-diacyl-sn-glyceryl-L-cysteinyl-[prolipoprotein] + sn-glycerol 1-phosphate + H(+) [RHEA:56712]
